# Predicted complex CHCHD5-COX17-SUOX
Organism: Homo sapiens
Complex Portal accession: CPX-12755

Components:
SUOX (Sulfite oxidase, mitochondrial, UniProt P51687)
COX17 (Cytochrome c oxidase copper chaperone, UniProt Q14061)
CHCHD5 (Coiled-coil-helix-coiled-coil-helix domain-containing protein 5, UniProt Q9BSY4)

hu.MAP: huMAP3_12514.1
Evidence: machine learning method evidence used in automatic assertion (ECO:0008004)